MapMan bin: Lipid metabolism > fatty acid biosynthesis > citrate shuttle > ATP-dependent citrate lyase heterodimer > beta chain
Species: Aegilops tauschii
Database: MapMan bin assignment (PLAZA 5.0)
Identifier: 5.1.1.2.2
Parent bin: Lipid metabolism > fatty acid biosynthesis > citrate shuttle > ATP-dependent citrate lyase heterodimer

Genes assigned to this bin (2):
- AET7Gv20995700
- AET3Gv20434900
